Path2Models BMID000000141152: Toluene degradation
Organism: Shewanella sp. (strain ANA-3)
4 reactions and 4 genes.
The model assigns no subsystems; reactions are grouped by the KEGG pathway of their KEGG reaction, so a group may be only a fragment of its pathway. Arrows are two-way because the pipeline did not curate directions.

- H2O + 3-Chloro-2-methyldienelactone ⇌ H(+) + 3-chloro-2-methyl-maleylacetate in the intracellular. dienelactone hydrolase (EC 3.1.1.45), encoded by Shewana3_3286 or Shewana3_3320.
- H2O + 2-chloro-5-methyl-dienelactone ⇌ H(+) + 2-chloro-5-methyl-maleylacetate in the intracellular. dienelactone hydrolase (EC 3.1.1.-, 3.1.1.45), encoded by Shewana3_3286 or Shewana3_3320.
- H2O + 3-phenylphenol + NADP(+) ⇌ H(+) + dioxygen + NADPH + toluene in the intracellular. Toluene,NADPH:oxogen oxidoreductase (3-hydroxylating) (EC 1.14.13.-), encoded by Shewana3_2534.
- H2O + (E)-2-benzylidenesuccinyl-CoA(5-) ⇌ 2-carboxymethyl-3-hydroxyphenylpropionyl-CoA in the intracellular. R05599 (EC 4.2.1.-), encoded by MetaCyc_GJ9K_2872_MONOMER.

Genes: Shewana3_3286, Shewana3_3320, Shewana3_2534, MetaCyc_GJ9K_2872_MONOMER